# C5-Branched dibasic acid metabolism - Acidovorax carolinensis NA2
KEGG pathway acid00660
Organism: Acidovorax carolinensis NA2 (Prokaryotes > Bacteria > Betaproteobacteria > Acidovorax)
The steps and any description are KEGG's general ones. This genome's genes are matched to them by orthology.
Class: Metabolism > Carbohydrate metabolism

[Isoleucine biosynthesis, pyruvate => 2-oxobutanoate (module M00535, partly present)]
1. Pyruvate => (R)-2-Methylmalate. Reaction R07399. No gene is listed for this step.
2. (R)-2-Methylmalate <=> 2-Methylmaleate. (R)-2-Methylmalate <=> 2-Methylmaleate + H2O (R03896, EC 4.2.1.35). Catalysed by 3-isopropylmalate/(R)-2-methylmalate dehydratase large subunit: CBP33_13670, CBP33_16805; 3-isopropylmalate/(R)-2-methylmalate dehydratase small subunit: CBP33_13680, CBP33_16800.
3. 2-Methylmaleate <=> D-erythro-3-Methylmalate. 2-Methylmaleate + H2O <=> D-erythro-3-Methylmalate (R03898, EC 4.2.1.35). Catalysed by 3-isopropylmalate/(R)-2-methylmalate dehydratase large subunit: CBP33_13670, CBP33_16805; 3-isopropylmalate/(R)-2-methylmalate dehydratase small subunit: CBP33_13680, CBP33_16800.
4. D-erythro-3-Methylmalate <=> 2-Oxobutanoate. 2-Oxobutanoate + CO2 + NADH + H+ <=> D-erythro-3-Methylmalate + NAD+ (R00994, EC 1.1.1.85). Catalysed by 3-isopropylmalate dehydrogenase: CBP33_13685.

[Further reactions]
* Pyruvate => Parapyruvate. Parapyruvate <=> 2 Pyruvate (R00008, EC 4.1.3.17). Catalysed by 4-hydroxy-4-methyl-2-oxoglutarate aldolase: CBP33_05230.
* Pyruvate => (S)-2-Acetolactate. (S)-2-Acetolactate + CO2 <=> 2 Pyruvate (R00226, EC 2.2.1.6). Catalysed by acetolactate synthase I/II/III large subunit: CBP33_04245, CBP33_12085, CBP33_16705; acetolactate synthase I/III small subunit: CBP33_12080.
* Itaconate <=> Itaconyl-CoA. ATP + Itaconate + CoA <=> ADP + Orthophosphate + Itaconyl-CoA (R02404, EC 6.2.1.5). Catalysed by succinyl-CoA synthetase alpha subunit: CBP33_18445; succinyl-CoA synthetase beta subunit: CBP33_18450.
* Itaconyl-CoA <=> Itaconate. Succinyl-CoA + Itaconate <=> Succinate + Itaconyl-CoA (R02407, EC 2.8.3.-). Catalysed by itaconate CoA-transferase: CBP33_00615.
* (S)-2-Methylmalate <=> (3S)-Citramalyl-CoA. Succinyl-CoA + (S)-2-Methylmalate <=> Succinate + (3S)-Citramalyl-CoA (R03154, EC 2.8.3.22). Catalysed by itaconate CoA-transferase: CBP33_00615.
